Organism: Petunia axillaris
Source: MapMan bin assignment (PLAZA 5.0)

Genes assigned to this bin (2):
- Peaxi162Scf00207g00438
- Peaxi162Scf00553g00055

MapMan bin: Protein translocation > chloroplast > outer envelope TOC translocation system > regulatory factor (Toc12)
Identifier: 23.1.2.5
Parent bin: Protein translocation > chloroplast > outer envelope TOC translocation system
